# Fatty acid biosynthesis - Permianibacter aggregans
KEGG pathway pagr00061
Organism: Permianibacter aggregans (Prokaryotes > Bacteria > other Gammaproteobacteria > Permianibacter)
The steps and any description are KEGG's general ones. This genome's genes are matched to them by orthology.
Class: Metabolism > Lipid metabolism

## Fatty acid biosynthesis, elongation (module M00083, complete in this genome)
(1) Acetyl-[acyl-carrier protein] + Malonyl-[acyl-carrier protein] => Acetoacetyl-[acp]. Acetyl-[acyl-carrier protein] + Malonyl-[acyl-carrier protein] <=> Acetoacetyl-[acp] + CO2 + Acyl-carrier protein (R04355, EC 2.3.1.179, 2.3.1.41). Catalysed by 3-oxoacyl-[acyl-carrier-protein] synthase I: E2H98_11785, fabB (E2H98_17105); 3-oxoacyl-[acyl-carrier-protein] synthase II: E2H98_11800, fabF (E2H98_18050).
(2) Acetoacetyl-[acp] <=> (3R)-3-Hydroxybutanoyl-[acyl-carrier protein]. (3R)-3-Hydroxybutanoyl-[acyl-carrier protein] + NADP+ <=> Acetoacetyl-[acp] + NADPH + H+ (R04533, EC 1.1.1.100). Catalysed by 3-oxoacyl-[acyl-carrier protein] reductase: E2H98_03505, E2H98_06025, fabG (E2H98_11795), fabG (E2H98_18040).
(3) (3R)-3-Hydroxybutanoyl-[acyl-carrier protein] <=> But-2-enoyl-[acyl-carrier protein]. (3R)-3-Hydroxybutanoyl-[acyl-carrier protein] <=> But-2-enoyl-[acyl-carrier protein] + H2O (R04428, EC 4.2.1.59). Catalysed by 3-hydroxyacyl-[acyl-carrier protein] dehydratase / trans-2-decenoyl-[acyl-carrier protein] isomerase: fabA (E2H98_17100); 3-hydroxyacyl-[acyl-carrier-protein] dehydratase: fabZ (E2H98_03260).
(4) But-2-enoyl-[acyl-carrier protein] <=> Butyryl-[acp]. Butyryl-[acp] + NAD+ <=> But-2-enoyl-[acyl-carrier protein] + NADH + H+ (R04429, EC 1.3.1.9). Catalysed by enoyl-[acyl-carrier protein] reductase I: E2H98_04410. Alternatively: Butyryl-[acp] + NADP+ <=> But-2-enoyl-[acyl-carrier protein] + NADPH + H+ (R04430, EC 1.3.1.10). Catalysed by enoyl-[acyl-carrier protein] reductase I: E2H98_04410.
(5) Butyryl-[acp] + Malonyl-[acyl-carrier protein] => 3-Oxohexanoyl-[acp]. Butyryl-[acp] + Malonyl-[acyl-carrier protein] <=> 3-Oxohexanoyl-[acp] + CO2 + Acyl-carrier protein (R04952, EC 2.3.1.179, 2.3.1.41). Catalysed by 3-oxoacyl-[acyl-carrier-protein] synthase I: E2H98_11785, fabB; 3-oxoacyl-[acyl-carrier-protein] synthase II: E2H98_11800, fabF.
(6) 3-Oxohexanoyl-[acp] <=> (3R)-3-Hydroxyhexanoyl-[acyl-carrier protein]. (3R)-3-Hydroxyhexanoyl-[acyl-carrier protein] + NADP+ <=> 3-Oxohexanoyl-[acp] + NADPH + H+ (R04953, EC 1.1.1.100). Catalysed by 3-oxoacyl-[acyl-carrier protein] reductase: E2H98_03505, E2H98_06025, fabG.
(7) (3R)-3-Hydroxyhexanoyl-[acyl-carrier protein] <=> trans-Hex-2-enoyl-[acp]. (3R)-3-Hydroxyhexanoyl-[acyl-carrier protein] <=> trans-Hex-2-enoyl-[acp] + H2O (R04954, EC 4.2.1.59). Catalysed by 3-hydroxyacyl-[acyl-carrier protein] dehydratase / trans-2-decenoyl-[acyl-carrier protein] isomerase: fabA; 3-hydroxyacyl-[acyl-carrier-protein] dehydratase: fabZ.
(8) trans-Hex-2-enoyl-[acp] <=> Hexanoyl-[acp]. Hexanoyl-[acp] + NAD+ <=> trans-Hex-2-enoyl-[acp] + NADH + H+ (R04955, EC 1.3.1.9). Catalysed by enoyl-[acyl-carrier protein] reductase I: E2H98_04410. Alternatively: Hexanoyl-[acp] + NADP+ <=> trans-Hex-2-enoyl-[acp] + NADPH + H+ (R04956, EC 1.3.1.10). Catalysed by enoyl-[acyl-carrier protein] reductase I: E2H98_04410.
(9) Hexanoyl-[acp] + Malonyl-[acyl-carrier protein] => 3-Oxooctanoyl-[acp]. Hexanoyl-[acp] + Malonyl-[acyl-carrier protein] <=> 3-Oxooctanoyl-[acp] + CO2 + Acyl-carrier protein (R04957, EC 2.3.1.179, 2.3.1.41). Catalysed by 3-oxoacyl-[acyl-carrier-protein] synthase I: E2H98_11785, fabB; 3-oxoacyl-[acyl-carrier-protein] synthase II: E2H98_11800, fabF.
(10) 3-Oxooctanoyl-[acp] <=> (3R)-3-Hydroxyoctanoyl-[acyl-carrier protein]. (3R)-3-Hydroxyoctanoyl-[acyl-carrier protein] + NADP+ <=> 3-Oxooctanoyl-[acp] + NADPH + H+ (R04536, EC 1.1.1.100). Catalysed by 3-oxoacyl-[acyl-carrier protein] reductase: E2H98_03505, E2H98_06025, fabG.
(11) (3R)-3-Hydroxyoctanoyl-[acyl-carrier protein] <=> trans-Oct-2-enoyl-[acp]. (3R)-3-Hydroxyoctanoyl-[acyl-carrier protein] <=> trans-Oct-2-enoyl-[acp] + H2O (R04537, EC 4.2.1.59). Catalysed by 3-hydroxyacyl-[acyl-carrier protein] dehydratase / trans-2-decenoyl-[acyl-carrier protein] isomerase: fabA; 3-hydroxyacyl-[acyl-carrier-protein] dehydratase: fabZ.
(12) trans-Oct-2-enoyl-[acp] <=> Octanoyl-[acp]. Octanoyl-[acp] + NAD+ <=> trans-Oct-2-enoyl-[acp] + NADH + H+ (R04958, EC 1.3.1.9). Catalysed by enoyl-[acyl-carrier protein] reductase I: E2H98_04410. Alternatively: Octanoyl-[acp] + NADP+ <=> trans-Oct-2-enoyl-[acp] + NADPH + H+ (R04959, EC 1.3.1.10). Catalysed by enoyl-[acyl-carrier protein] reductase I: E2H98_04410.
(13) Octanoyl-[acp] + Malonyl-[acyl-carrier protein] => 3-Oxodecanoyl-[acp]. Octanoyl-[acp] + Malonyl-[acyl-carrier protein] <=> 3-Oxodecanoyl-[acp] + CO2 + Acyl-carrier protein (R04960, EC 2.3.1.179, 2.3.1.41). Catalysed by 3-oxoacyl-[acyl-carrier-protein] synthase I: E2H98_11785, fabB; 3-oxoacyl-[acyl-carrier-protein] synthase II: E2H98_11800, fabF.
(14) 3-Oxodecanoyl-[acp] <=> (3R)-3-Hydroxydecanoyl-[acyl-carrier protein]. (3R)-3-Hydroxydecanoyl-[acyl-carrier protein] + NADP+ <=> 3-Oxodecanoyl-[acp] + NADPH (R04534, EC 1.1.1.100). Catalysed by 3-oxoacyl-[acyl-carrier protein] reductase: E2H98_03505, E2H98_06025, fabG.
(15) (3R)-3-Hydroxydecanoyl-[acyl-carrier protein] <=> trans-Dec-2-enoyl-[acp]. (3R)-3-Hydroxydecanoyl-[acyl-carrier protein] <=> trans-Dec-2-enoyl-[acp] + H2O (R04535, EC 4.2.1.59). Catalysed by 3-hydroxyacyl-[acyl-carrier protein] dehydratase / trans-2-decenoyl-[acyl-carrier protein] isomerase: fabA; 3-hydroxyacyl-[acyl-carrier-protein] dehydratase: fabZ.
(16) trans-Dec-2-enoyl-[acp] <=> Decanoyl-[acp]. Decanoyl-[acp] + NAD+ <=> trans-Dec-2-enoyl-[acp] + NADH + H+ (R04961, EC 1.3.1.9). Catalysed by enoyl-[acyl-carrier protein] reductase I: E2H98_04410. Alternatively: Decanoyl-[acp] + NADP+ <=> trans-Dec-2-enoyl-[acp] + NADPH + H+ (R04962, EC 1.3.1.10). Catalysed by enoyl-[acyl-carrier protein] reductase I: E2H98_04410.
(17) Decanoyl-[acp] + Malonyl-[acyl-carrier protein] => 3-Oxododecanoyl-[acp]. Decanoyl-[acp] + Malonyl-[acyl-carrier protein] <=> 3-Oxododecanoyl-[acp] + CO2 + Acyl-carrier protein (R04963, EC 2.3.1.179, 2.3.1.41). Catalysed by 3-oxoacyl-[acyl-carrier-protein] synthase I: E2H98_11785, fabB; 3-oxoacyl-[acyl-carrier-protein] synthase II: E2H98_11800, fabF.
(18) 3-Oxododecanoyl-[acp] <=> (3R)-3-Hydroxydodecanoyl-[acyl-carrier protein]. (3R)-3-Hydroxydodecanoyl-[acyl-carrier protein] + NADP+ <=> 3-Oxododecanoyl-[acp] + NADPH + H+ (R04964, EC 1.1.1.100). Catalysed by 3-oxoacyl-[acyl-carrier protein] reductase: E2H98_03505, E2H98_06025, fabG.
(19) (3R)-3-Hydroxydodecanoyl-[acyl-carrier protein] <=> trans-Dodec-2-enoyl-[acp]. (3R)-3-Hydroxydodecanoyl-[acyl-carrier protein] <=> trans-Dodec-2-enoyl-[acp] + H2O (R04965, EC 4.2.1.59). Catalysed by 3-hydroxyacyl-[acyl-carrier protein] dehydratase / trans-2-decenoyl-[acyl-carrier protein] isomerase: fabA; 3-hydroxyacyl-[acyl-carrier-protein] dehydratase: fabZ.
(20) trans-Dodec-2-enoyl-[acp] <=> Dodecanoyl-[acyl-carrier protein]. Dodecanoyl-[acyl-carrier protein] + NAD+ <=> trans-Dodec-2-enoyl-[acp] + NADH + H+ (R04724, EC 1.3.1.9). Catalysed by enoyl-[acyl-carrier protein] reductase I: E2H98_04410. Alternatively: Dodecanoyl-[acyl-carrier protein] + NADP+ <=> trans-Dodec-2-enoyl-[acp] + NADPH + H+ (R04725, EC 1.3.1.10). Catalysed by enoyl-[acyl-carrier protein] reductase I: E2H98_04410.
(21) Dodecanoyl-[acyl-carrier protein] + Malonyl-[acyl-carrier protein] => 3-Oxotetradecanoyl-[acp]. Dodecanoyl-[acyl-carrier protein] + Malonyl-[acyl-carrier protein] <=> 3-Oxotetradecanoyl-[acp] + CO2 + Acyl-carrier protein (R04726, EC 2.3.1.179, 2.3.1.41). Catalysed by 3-oxoacyl-[acyl-carrier-protein] synthase I: E2H98_11785, fabB; 3-oxoacyl-[acyl-carrier-protein] synthase II: E2H98_11800, fabF.
(22) 3-Oxotetradecanoyl-[acp] <=> (3R)-3-Hydroxytetradecanoyl-[acyl-carrier protein]. (3R)-3-Hydroxytetradecanoyl-[acyl-carrier protein] + NADP+ <=> 3-Oxotetradecanoyl-[acp] + NADPH + H+ (R04566, EC 1.1.1.100). Catalysed by 3-oxoacyl-[acyl-carrier protein] reductase: E2H98_03505, E2H98_06025, fabG.
(23) (3R)-3-Hydroxytetradecanoyl-[acyl-carrier protein] <=> trans-Tetradec-2-enoyl-[acp]. (3R)-3-Hydroxytetradecanoyl-[acyl-carrier protein] <=> trans-Tetradec-2-enoyl-[acp] + H2O (R04568, EC 4.2.1.59). Catalysed by 3-hydroxyacyl-[acyl-carrier protein] dehydratase / trans-2-decenoyl-[acyl-carrier protein] isomerase: fabA; 3-hydroxyacyl-[acyl-carrier-protein] dehydratase: fabZ.
(24) trans-Tetradec-2-enoyl-[acp] <=> Tetradecanoyl-[acp]. Tetradecanoyl-[acp] + NAD+ <=> trans-Tetradec-2-enoyl-[acp] + NADH + H+ (R04966, EC 1.3.1.9). Catalysed by enoyl-[acyl-carrier protein] reductase I: E2H98_04410. Alternatively: Tetradecanoyl-[acp] + NADP+ <=> trans-Tetradec-2-enoyl-[acp] + NADPH + H+ (R04967, EC 1.3.1.10). Catalysed by enoyl-[acyl-carrier protein] reductase I: E2H98_04410.
(25) Tetradecanoyl-[acp] + Malonyl-[acyl-carrier protein] => 3-Oxohexadecanoyl-[acp]. Tetradecanoyl-[acp] + Malonyl-[acyl-carrier protein] <=> 3-Oxohexadecanoyl-[acp] + CO2 + Acyl-carrier protein (R04968, EC 2.3.1.179, 2.3.1.41). Catalysed by 3-oxoacyl-[acyl-carrier-protein] synthase I: E2H98_11785, fabB; 3-oxoacyl-[acyl-carrier-protein] synthase II: E2H98_11800, fabF.
(26) 3-Oxohexadecanoyl-[acp] <=> (3R)-3-Hydroxypalmitoyl-[acyl-carrier protein]. (3R)-3-Hydroxypalmitoyl-[acyl-carrier protein] + NADP+ <=> 3-Oxohexadecanoyl-[acp] + NADPH + H+ (R04543, EC 1.1.1.100). Catalysed by 3-oxoacyl-[acyl-carrier protein] reductase: E2H98_03505, E2H98_06025, fabG.
(27) (3R)-3-Hydroxypalmitoyl-[acyl-carrier protein] <=> trans-Hexadec-2-enoyl-[acp]. (3R)-3-Hydroxypalmitoyl-[acyl-carrier protein] <=> trans-Hexadec-2-enoyl-[acp] + H2O (R04544, EC 4.2.1.59). Catalysed by 3-hydroxyacyl-[acyl-carrier protein] dehydratase / trans-2-decenoyl-[acyl-carrier protein] isomerase: fabA; 3-hydroxyacyl-[acyl-carrier-protein] dehydratase: fabZ.
(28) trans-Hexadec-2-enoyl-[acp] <=> Hexadecanoyl-[acp]. Hexadecanoyl-[acp] + NAD+ <=> trans-Hexadec-2-enoyl-[acp] + NADH + H+ (R04969, EC 1.3.1.9). Catalysed by enoyl-[acyl-carrier protein] reductase I: E2H98_04410. Alternatively: Hexadecanoyl-[acp] + NADP+ <=> trans-Hexadec-2-enoyl-[acp] + NADPH + H+ (R04970, EC 1.3.1.10). Catalysed by enoyl-[acyl-carrier protein] reductase I: E2H98_04410.

## Fatty acid biosynthesis, initiation (module M00082, complete in this genome)
(1) Acetyl-CoA <=> Malonyl-CoA. ATP + Acetyl-CoA + HCO3- <=> ADP + Orthophosphate + Malonyl-CoA (R00742, EC 6.4.1.2). Catalysed by acetyl-CoA carboxylase, biotin carboxylase subunit: accC (E2H98_11550); acetyl-CoA carboxylase carboxyl transferase subunit alpha: accA (E2H98_03235); acetyl-CoA carboxylase carboxyl transferase subunit beta: E2H98_02130; acetyl-CoA carboxylase biotin carboxyl carrier protein: E2H98_11555.
(2) Malonyl-CoA => Malonyl-[acyl-carrier protein]. Malonyl-CoA + Acyl-carrier protein <=> CoA + Malonyl-[acyl-carrier protein] (R01626, EC 2.3.1.39). Catalysed by [acyl-carrier-protein] S-malonyltransferase: fabD (E2H98_18035).
(3) From the substrate of step 1: Acetyl-CoA => Acetyl-[acyl-carrier protein]. Reaction R01624. No gene is listed for this step.
(4) Acetyl-[acyl-carrier protein] + Malonyl-[acyl-carrier protein] => Acetoacetyl-[acp]. Reaction R04355 (E2H98_11785, fabB, E2H98_11800, fabF), as in step 1 of module M00083.
Alternative to steps 3-4: Acetyl-CoA + Malonyl-[acyl-carrier protein] => Acetoacetyl-[acp]. Acetyl-CoA + Malonyl-[acyl-carrier protein] <=> Acetoacetyl-[acp] + CoA + CO2 (R10707, EC 2.3.1.180). Catalysed by 3-oxoacyl-[acyl-carrier-protein] synthase III: E2H98_06905, E2H98_18030.

## Further reactions
Hexadecanoic acid => Palmitoyl-CoA. ATP + Hexadecanoic acid + CoA <=> AMP + Palmitoyl-CoA + Diphosphate (R01280, EC 6.2.1.3). Catalysed by long-chain-fatty-acid---CoA ligase: E2H98_01230, E2H98_02970.
Acyl-[acyl-carrier protein] + Malonyl-[acyl-carrier protein] => 3-Oxoacyl-[acyl-carrier protein]. Acyl-[acyl-carrier protein] + Malonyl-[acyl-carrier protein] <=> 3-Oxoacyl-[acyl-carrier protein] + CO2 + Acyl-carrier protein (R02768, EC 2.3.1.179, 2.3.1.41). Catalysed by 3-oxoacyl-[acyl-carrier-protein] synthase I: E2H98_11785, fabB; 3-oxoacyl-[acyl-carrier-protein] synthase II: E2H98_11800, fabF.
3-Oxoacyl-[acyl-carrier protein] <=> (3R)-3-Hydroxyacyl-[acyl-carrier protein]. (3R)-3-Hydroxyacyl-[acyl-carrier protein] + NADP+ <=> 3-Oxoacyl-[acyl-carrier protein] + NADPH + H+ (R02767, EC 1.1.1.100). Catalysed by 3-oxoacyl-[acyl-carrier protein] reductase: E2H98_03505, E2H98_06025, fabG.
(3R)-3-Hydroxyacyl-[acyl-carrier protein] <=> trans-2,3-Dehydroacyl-[acyl-carrier protein]. (3R)-3-Hydroxyacyl-[acyl-carrier protein] <=> trans-2,3-Dehydroacyl-[acyl-carrier protein] + H2O (R10208, EC 4.2.1.59). Catalysed by 3-hydroxyacyl-[acyl-carrier protein] dehydratase / trans-2-decenoyl-[acyl-carrier protein] isomerase: fabA; 3-hydroxyacyl-[acyl-carrier-protein] dehydratase: fabZ.
trans-2,3-Dehydroacyl-[acyl-carrier protein] <=> Acyl-[acyl-carrier protein]. Acyl-[acyl-carrier protein] + NAD+ <=> trans-2,3-Dehydroacyl-[acyl-carrier protein] + NADH + H+ (R01403, EC 1.3.1.9). Catalysed by enoyl-[acyl-carrier protein] reductase I: E2H98_04410.
trans-2,3-Dehydroacyl-[acyl-carrier protein] <=> Acyl-[acyl-carrier protein]. Acyl-[acyl-carrier protein] + NADP+ <=> trans-2,3-Dehydroacyl-[acyl-carrier protein] + NADPH + H+ (R01404, EC 1.3.1.10). Catalysed by enoyl-[acyl-carrier protein] reductase I: E2H98_04410.
Hexadecanoyl-[acp] + Malonyl-[acyl-carrier protein] => 3-Oxostearoyl-[acp]. Hexadecanoyl-[acp] + Malonyl-[acyl-carrier protein] <=> 3-Oxostearoyl-[acp] + Acyl-carrier protein + CO2 (R07762, EC 2.3.1.179, 2.3.1.41). Catalysed by 3-oxoacyl-[acyl-carrier-protein] synthase I: E2H98_11785, fabB; 3-oxoacyl-[acyl-carrier-protein] synthase II: E2H98_11800, fabF.
3-Oxostearoyl-[acp] <=> (3R)-3-Hydroxyoctadecanoyl-[acyl-carrier protein]. 3-Oxostearoyl-[acp] + NADPH + H+ <=> (3R)-3-Hydroxyoctadecanoyl-[acyl-carrier protein] + NADP+ (R07763, EC 1.1.1.100). Catalysed by 3-oxoacyl-[acyl-carrier protein] reductase: E2H98_03505, E2H98_06025, fabG.
(3R)-3-Hydroxyoctadecanoyl-[acyl-carrier protein] <=> (2E)-Octadecenoyl-[acp]. (3R)-3-Hydroxyoctadecanoyl-[acyl-carrier protein] <=> (2E)-Octadecenoyl-[acp] + H2O (R07764, EC 2.3.1.-, 4.2.1.-). Catalysed by 3-hydroxyacyl-[acyl-carrier-protein] dehydratase: fabZ.
(2E)-Octadecenoyl-[acp] <=> Octadecanoyl-[acyl-carrier protein]. (2E)-Octadecenoyl-[acp] + NADH + H+ <=> Octadecanoyl-[acyl-carrier protein] + NAD+ (R07765, EC 1.3.1.9). Catalysed by enoyl-[acyl-carrier protein] reductase I: E2H98_04410.
trans-Dec-2-enoyl-[acp] <=> cis-Dec-3-enoyl-[acp] (R07639, EC 5.3.3.14). Catalysed by 3-hydroxyacyl-[acyl-carrier protein] dehydratase / trans-2-decenoyl-[acyl-carrier protein] isomerase: fabA.
Long-chain fatty acid => Long-chain acyl-CoA. ATP + Long-chain fatty acid + CoA <=> AMP + Diphosphate + Long-chain acyl-CoA (R00390, EC 6.2.1.3). Catalysed by long-chain-fatty-acid---CoA ligase: E2H98_01230, E2H98_02970.

## Other genes on the map
E2H98_10555: acyl carrier protein [K02078]
E2H98_11730: acyl carrier protein [K02078]
E2H98_11735: acyl carrier protein [K02078]
acpP (E2H98_18045): acyl carrier protein [K02078]

## Modules complete in this genome
beta-Oxidation, acyl-CoA synthesis (M00086)
Fatty acid biosynthesis, initiation (M00082)
Fatty acid biosynthesis, elongation (M00083)
